Path2Models BMID000000142439: Glycolysis / Gluconeogenesis
Organism: Pseudomonas poae RE*1-1-14
40 reactions and 39 genes.
The model assigns no subsystems; reactions are grouped by the KEGG pathway of their KEGG reaction, so a group may be only a fragment of its pathway. Arrows are two-way because the pipeline did not curate directions.

1. D-fructose-1,6-bisphosphate D-glyceraldehyde-3-phosphate-lyase (glycerone-phosphate-forming), EC 4.1.2.13
   D-fructofuranose 1,6-bisphosphate(4-) <-> D-glyceraldehyde 3-phosphate + glycerone phosphate  (intracellular)
   Genes: fba [H045_18830]

2. D-glyceraldehyde-3-phosphate:NAD+ oxidoreductase (phosphorylating), EC 1.2.1.12, 1.2.1.13, 1.2.1.59
   H(+) + NADH(2-) + 3-phosphonato-D-glyceroyl phosphate(4-) <-> D-glyceraldehyde 3-phosphate + NAD(+) + phosphate  (intracellular)
   Genes: H045_RS04310 [H045_04345] or gap [H045_15690]

3. D-glyceraldehyde-3-phosphate aldose-ketose-isomerase, EC 5.3.1.1
   glycerone phosphate <-> D-glyceraldehyde 3-phosphate  (intracellular)
   Genes: tpiA [H045_16840]

4. D-glyceraldehyde-3-phosphate:NADP+ oxidoreductase (phosphorylating), EC 1.2.1.13, 1.2.1.59
   H(+) + 3-phosphonato-D-glyceroyl phosphate(4-) + NADPH <-> NADP(+) + D-glyceraldehyde 3-phosphate + phosphate  (intracellular)
   Genes: H045_RS04310 [H045_04345] or gap [H045_15690]

5. Acetaldehyde:NADP+ oxidoreductase, EC 1.2.1.3, 1.2.1.4, 1.2.1.5
   H2O + NADP(+) + acetaldehyde <-> 2 H(+) + acetate + NADPH  (intracellular)
   Genes: H045_RS01050 [H045_01035] or exaC [H045_17605] or amaB [H045_23590]

6. Acetaldehyde:NAD+ oxidoreductase, EC 1.17.1.4, 1.2.1.18, 1.2.1.19, 1.2.1.21, 1.2.1.22, 1.2.1.24, 1.2.1.28, 1.2.1.3, 1.2.1.31, 1.2.1.32, 1.2.1.36, 1.2.1.39, 1.2.1.41, 1.2.1.46, 1.2.1.47, 1.2.1.48, 1.2.1.5, 1.2.1.69, 1.2.1.8, 1.5.1.12
   H2O + acetaldehyde + NAD(+) <-> 2 H(+) + NADH(2-) + acetate  (intracellular)
   Genes: H045_RS01050 [H045_01035] or exaC [H045_17605] or amaB [H045_23590]

7. Acetate:CoA ligase (AMP-forming), EC 6.2.1.1
   diphosphate(3-) + AMP + acetyl-CoA(4-) <-> CoA + acetate + ATP  (intracellular)
   Genes: H045_RS08585 [H045_08635] or acs [H045_14870]

8. Acetate:CoA ligase (ADP-forming), EC 6.2.1.13
   CoA + acetate + ATP <-> acetyl-CoA(4-) + ADP + phosphate  (intracellular)
   Genes: H045_RS08585 [H045_08635] or acs [H045_14870]

9. acetyl-CoA:enzyme N6-(dihydrolipoyl)lysine S-acetyltransferase, EC 2.3.1.12
   dihydrolipoylprotein + acetyl-CoA(4-) <-> CoA + [Dihydrolipoyllysine-residue acetyltransferase] S-acetyldihydrolipoyllysine  (intracellular)
   Genes: aceF [H045_23160] or lpdA [H045_05325] or lpdA [H045_11890] or aceE [H045_23165]

10. R03270, EC 1.2.4.1
   H(+) + [Dihydrolipoyllysine-residue acetyltransferase] S-acetyldihydrolipoyllysine + Thiamine diphosphate <-> 2-Hydroxyethyl-ThPP + Enzyme N6-(lipoyl)lysine  (intracellular)
   Genes: aceE [H045_23165] or lpdA [H045_05325] or lpdA [H045_11890] or aceF [H045_23160]

11. pyruvate:thiamin diphosphate acetaldehydetransferase (decarboxylating), EC 1.2.4.1, 2.2.1.6, 4.1.1.1
   H(+) + H(+) + pyruvate + Thiamine diphosphate <-> CO(2) + 2-Hydroxyethyl-ThPP  (intracellular)
   Genes: aceE [H045_23165] or H045_RS07735 [H045_07745] or ilvN [H045_16665] or H045_RS16645 [H045_16670] or lpdA [H045_05325] or lpdA [H045_11890] or aceF [H045_23160]

12. ATP:oxaloacetate carboxy-lyase (transphosphorylating;phosphoenolpyruvate-forming), EC 4.1.1.49
   CO(2) + ADP + phosphoenolpyruvate <-> ATP + oxaloacetate  (intracellular)
   Genes: H045_RS22240 [H045_22220] or ppc [H045_03020]

13. GTP:oxaloacetate carboxy-lyase (adding GTP;phosphoenolpyruvate-forming), EC 4.1.1.32
   H(+) + oxaloacetate + GTP <-> CO(2) + GDP(2-) + phosphoenolpyruvate  (intracellular)
   Genes: ppc [H045_03020] or H045_RS22240 [H045_22220]

14. pyruvate:ferredoxin 2-oxidoreductase (CoA-acetylating), EC 1.2.7.-, 1.2.7.1
   H(+) + CO(2) + reduced ferredoxin + acetyl-CoA(4-) <-> CoA + oxidized ferredoxin + pyruvate  (intracellular)
   Genes: lpdA [H045_05325] or lpdA [H045_11890] or aceF [H045_23160] or aceE [H045_23165]

15. ATP:pyruvate 2-O-phosphotransferase, EC 2.7.1.40
   pyruvate + ATP <-> H(+) + ADP + phosphoenolpyruvate  (intracellular)
   Genes: pyk [H045_15620] or ndk [H045_16175] or ppsA [H045_13995]

16. 2-phospho-D-glycerate hydro-lyase (phosphoenolpyruvate-forming), EC 4.2.1.11
   H2O + phosphoenolpyruvate <-> 2-phospho-D-glycerate  (intracellular)
   Genes: eno [H045_03260]

17. 2-Phospho-D-glycerate 2,3-phosphomutase, EC 5.4.2.1, 5.4.2.4
   3-phospho-D-glycerate <-> 2-phospho-D-glycerate  (intracellular)
   Genes: H045_RS24470 [H045_09045] or gpmI [H045_22560]

18. ITP:oxaloacetate carboxy-lyase (adding ITP; phosphoenolpyruvate-forming), EC 4.1.1.32, 4.1.1.49
   H(+) + CO(2) + phosphoenolpyruvate + IDP <-> ITP(3-) + oxaloacetate  (intracellular)
   Genes: ppc [H045_03020] or H045_RS22240 [H045_22220]

19. (S)-Lactate:NAD+ oxidoreductase, EC 1.1.1.27
   H(+) + NADH(2-) + pyruvate <-> (S)-lactate + NAD(+)  (intracellular)
   Genes: lldD [H045_12505]

20. ethanol:NAD+ oxidoreductase, EC 1.1.1.1, 1.1.1.6, 1.1.1.71, 1.1.1.78
   H(+) + NADH(2-) + acetaldehyde <-> ethanol + NAD(+)  (intracellular)
   Genes: H045_RS03255 [H045_03280] or yiaY [H045_03770]

21. Ethanol:NADP+ oxidoreductase, EC 1.1.1.1, 1.1.1.184, 1.1.1.191, 1.1.1.2, 1.1.1.21, 1.1.1.215, 1.1.1.263, 1.1.1.265, 1.1.1.283, 1.1.1.71, 1.1.1.72, 1.1.1.79, 1.1.1.91
   H(+) + NADPH + acetaldehyde <-> ethanol + NADP(+)  (intracellular)
   Genes: H045_RS03255 [H045_03280] or yiaY [H045_03770]

22. ethanol:cytochrome c oxidoreductase, EC 1.1.2.8
   2 H(+) + 2 ferrocytochrome c + acetaldehyde <-> 2 ferricytochrome c + ethanol  (intracellular)
   Genes: H045_RS03255 [H045_03280] or yiaY [H045_03770]

23. ethanol:cytochrome c oxidoreductase, EC 1.1.2.7
   2 H(+) + 2 a reduced cytochrome cL + acetaldehyde <-> ethanol + 2 Cytochrome cL  (intracellular)
   Genes: H045_RS03255 [H045_03280] or yiaY [H045_03770]

24. enzyme N6-(dihydrolipoyl)lysine:NAD+ oxidoreductase, EC 1.8.1.4
   H(+) + NADH(2-) + Enzyme N6-(lipoyl)lysine <-> dihydrolipoylprotein + NAD(+)  (intracellular)
   Genes: lpdA [H045_05325] or lpdA [H045_11890] or H045_RS05265 [H045_05315] or odhB [H045_05320] or H045_RS11780 [H045_11875] or H045_RS11785 [H045_11880] or H045_RS11790 [H045_11885] or aceF [H045_23160] or aceE [H045_23165]

25. D-Fructose-1,6-bisphosphate 1-phosphohydrolase, EC 3.1.3.11
   H2O + D-fructofuranose 1,6-bisphosphate(4-) <-> beta-D-fructofuranose 6-phosphate(2-) + phosphate  (intracellular)
   Genes: H045_RS22645 [H045_22630]

26. alpha-D-Glucose 6-phosphate ketol-isomerase, EC 5.3.1.9
   beta-D-fructofuranose 6-phosphate(2-) <-> alpha-D-glucose 6-phosphate(2-)  (intracellular)
   Genes: pgi [H045_16780]

27. alpha-D-Glucose 1-phosphate 1,6-phosphomutase, EC 5.4.2.10, 5.4.2.2, 5.4.2.5, 5.4.2.6, 5.4.2.8
   alpha-D-glucose 6-phosphate(2-) <-> alpha-D-glucose 1-phosphate(2-)  (intracellular)
   Genes: pgm [H045_08000] or H045_RS20240 [H045_20235]

28. alpha-D-Glucose 6-phosphate ketol-isomerase, EC 5.1.3.15, 5.3.1.9
   alpha-D-glucose 6-phosphate(2-) <-> beta-D-glucose 6-phosphate(2-)  (intracellular)
   Genes: pgi [H045_16780] or H045_RS20605 [H045_20605]

29. D-glucose-6-phosphate aldose-ketose-isomerase, EC 5.3.1.9
   beta-D-fructofuranose 6-phosphate(2-) <-> beta-D-glucose 6-phosphate(2-)  (intracellular)
   Genes: pgi [H045_16780]

30. ATP:beta-D-glucose 6-phosphotransferase, EC 2.7.1.1, 2.7.1.2
   H(+) + beta-D-glucose 6-phosphate(2-) + ADP <-> beta-D-glucose + ATP  (intracellular)
   Genes: H045_RS15625 [H045_15680]

31. D-glucose 1-epimerase, EC 5.1.3.3
   beta-D-glucose <-> alpha-D-glucose  (intracellular)
   Genes: H045_RS10265 [H045_10360]

32. ATP:alpha-D-glucose 6-phosphotransferase, EC 2.7.1.1, 2.7.1.2
   H(+) + alpha-D-glucose 6-phosphate(2-) + ADP <-> ATP + alpha-D-glucose  (intracellular)
   Genes: H045_RS15625 [H045_15680]

33. alpha-D-Glucose 6-phosphate phosphohydrolase, EC 3.1.3.9
   H2O + alpha-D-glucose 6-phosphate(2-) <-> phosphate + alpha-D-glucose  (intracellular)
   Genes: H045_RS15625 [H045_15680]

34. Polyphosphate:D-glucose 6-phosphotransferase, EC 2.7.1.63
   an oligophosphate + alpha-D-glucose <-> an oligophosphate + alpha-D-glucose 6-phosphate(2-)  (intracellular)
   Genes: H045_RS15625 [H045_15680]

35. Polyphosphate:D-glucose 6-phosphotransferase, EC 2.7.1.63
   beta-D-glucose + an oligophosphate <-> an oligophosphate + beta-D-glucose 6-phosphate(2-)  (intracellular)
   Genes: H045_RS15625 [H045_15680]

36. ADP:D-glucose 6-phosphotransferase, EC 2.7.1.147
   H(+) + AMP + beta-D-glucose 6-phosphate(2-) <-> beta-D-glucose + ADP  (intracellular)
   Genes: H045_RS15625 [H045_15680]

37. ADP:D-glucose 6-phosphotransferase, EC 2.7.1.147
   H(+) + AMP + alpha-D-glucose 6-phosphate(2-) <-> ADP + alpha-D-glucose  (intracellular)
   Genes: H045_RS15625 [H045_15680]

38. ATP:D-fructose-6-phosphate 1-phosphotransferase, EC 2.7.1.11
   H(+) + D-fructofuranose 1,6-bisphosphate(4-) + ADP <-> ATP + beta-D-fructofuranose 6-phosphate(2-)  (intracellular)
   Genes: H045_RS22645 [H045_22630]

39. ADP:D-fructose-6-phosphate 1-phosphotransferase, EC 2.7.1.146
   H(+) + AMP + D-fructofuranose 1,6-bisphosphate(4-) <-> ADP + beta-D-fructofuranose 6-phosphate(2-)  (intracellular)
   Genes: H045_RS22645 [H045_22630]

40. ATP:3-phospho-D-glycerate 1-phosphotransferase, EC 2.7.2.3
   3-phosphonato-D-glyceroyl phosphate(4-) + ADP <-> 3-phospho-D-glycerate + ATP  (intracellular)
   Genes: H045_RS18870 [H045_18845]